L-arginine degradation I (arginase pathway) in Hapterophycus canaliculatus
Subsystem of phaeogem Hapterophycus canaliculatus MALE, a genome-scale metabolic model of Hapterophycus canaliculatus. It holds 3 reactions and 13 genes.

1. L-Arginine amidinohydrolase
   H2O + L-arginine ⇌ urea + L-ornithine  (cytosol)
   Genes: (H_canaliculatus_M_contigs7696_1_1) or (H_canaliculatus_M_contigs11252_1_1)

2. Ornithine--oxo-glutarate aminotransferase
   L-ornithine + 2-oxoglutarate ⇌ L-glutamate + L-glutamate-5-semialdehyde  (cytosol)
   Genes: (H_canaliculatus_M_contigs64639_1_1 and H_canaliculatus_M_contigs52106_1_1) or (H_canaliculatus_M_contigs19444_1_1 and H_canaliculatus_M_contigs52106_1_1 and H_canaliculatus_M_contigs64639_1_1 and H_canaliculatus_M_contigs32654_1_1 and H_canaliculatus_M_contigs47199_2_1) or (H_canaliculatus_M_contigs19444_1_1 and H_canaliculatus_M_contigs47199_2_1) or (H_canaliculatus_M_contigs64639_1_1) or (H_canaliculatus_M_contigs32654_1_1)

3. L-Glutamate 5-semialdehyde:NAD+ oxidoreductase
   L-glutamate-5-semialdehyde + H2O + NAD+ → L-glutamate + NADH + 2 H+  (cytosol)
   Genes: (H_canaliculatus_M_contigs22382_1_1) or (H_canaliculatus_M_contigs23484_2_1 and H_canaliculatus_M_contigs23427_1_1) or (H_canaliculatus_M_contigs23484_2_1 and H_canaliculatus_M_contigs22382_1_1 and H_canaliculatus_M_contigs23427_1_1) or (H_canaliculatus_M_contigs29871_1_1) or (H_canaliculatus_M_contigs23427_1_1) or (H_canaliculatus_M_contigs70341_1_1) or (H_canaliculatus_M_contigs26180_1_1 and H_canaliculatus_M_contigs29871_1_1) or (H_canaliculatus_M_contigs26180_1_1)

Genes: H_canaliculatus_M_contigs7696_1_1, H_canaliculatus_M_contigs11252_1_1, H_canaliculatus_M_contigs64639_1_1, H_canaliculatus_M_contigs52106_1_1, H_canaliculatus_M_contigs19444_1_1, H_canaliculatus_M_contigs32654_1_1, H_canaliculatus_M_contigs47199_2_1, H_canaliculatus_M_contigs22382_1_1, H_canaliculatus_M_contigs23484_2_1, H_canaliculatus_M_contigs23427_1_1, H_canaliculatus_M_contigs29871_1_1, H_canaliculatus_M_contigs70341_1_1, H_canaliculatus_M_contigs26180_1_1